Organism: Streptomyces natalensis ATCC 27448. Proteins placed by automatic annotation (unreviewed entries).

Member: aconitate hydratase (EC 4.2.1.3). Genes: acnA (SNA_30775, A0A0D7CF92)
  citrate = D-threo-isocitrate [RHEA:10336]
Member: 3-isopropylmalate dehydratase (EC 4.2.1.33). Genes: leuC (SNA_32855, A0A0D7CEU9), leuC (SNA_30950, A0A0D7CG87)
  (2R,3S)-3-isopropylmalate = (2S)-2-isopropylmalate [RHEA:32287]

Pathway: propanoate degradation (organic acid metabolism) in Streptomyces natalensis ATCC 27448.
